Pathway: Nicotinate and nicotinamide metabolism - Chlamydia crocodili
KEGG pathway ccrd00760
Organism: Chlamydia crocodili (Prokaryotes > Bacteria > Chlamydiota > Chlamydia)
Derived from the reference map by orthology, which does not show that the pathway is active here.
Only part of this genome's gene assignments is listed here.
Class: Metabolism > Metabolism of cofactors and vitamins

## Reactions
  Nicotinate D-ribonucleotide => Nicotinate D-ribonucleoside. Nicotinate D-ribonucleotide + H2O <=> Nicotinate D-ribonucleoside + Orthophosphate (R03346, EC 3.1.3.5). Catalysed by 5'/3'-nucleotidase: surE (H9Q19_05095), surE (H9Q19_05100).
  Nicotinamide D-ribonucleotide => Nicotinamide-beta-riboside. Nicotinamide D-ribonucleotide + H2O <=> Nicotinamide-beta-riboside + Orthophosphate (R02323, EC 3.1.3.5). Catalysed by 5'/3'-nucleotidase: surE.
